Bacterial chemotaxis - Arthrobacter zhangbolii
KEGG pathway azh02030
Organism: Arthrobacter zhangbolii (Prokaryotes > Bacteria > Actinomycetota > Arthrobacter)
Genes are placed on KEGG's reference pathway by orthology. The organism may not use every step.
Only part of this genome's gene assignments is listed here.
Class: Cellular Processes > Cell motility

Chemotaxis is the process by which cells sense chemical gradients in their environment and then move towards more favorable conditions. In chemotaxis, events at the receptors control autophosphorylation of the CheA histidine kinase, and the phosphohistidine is the substrate for the response regulator CheY, which catalyzes the transfer of the phosphoryl group to a conserved aspartate. The resulting CheY-P can interact with the switch mechanism in the motor. This interaction causes a change in behavior, such as in direction or speed of rotation of flagella.

## Interactions and regulation (reference wiring, genes placed by orthology)
The complex of fliN + fliG acts indirectly on the complex of MUK71_02370 [motA] + MUK71_02375 [motB].
Maltose activates MUK71_02800 [malE].
D-Ribose activates MUK71_03725 [rbsB]/MUK71_15010 [rbsB].

## Genes
fliG (MUK71_02325): flagellar motor switch protein FliG [K02410]
fliN (MUK71_02385): flagellar motor switch protein FliN [K02417]
MUK71_02370: MotA/TolQ/ExbB proton channel family protein [K02556]
MUK71_02375: flagellar motor protein MotB [K02557]
MUK71_02800: maltose ABC transporter substrate-binding protein [K10108]
MUK71_03725: substrate-binding domain-containing protein [K10439]
MUK71_15010: substrate-binding domain-containing protein [K10439]
